One subsystem of KBase model GCF_000230715.2, a genome-scale metabolic model of Natronobacterium gregoryi SP2: 10 reactions.
The model file names no subsystems; reactions are grouped by the subsystem or pathway that their identifiers have in BiGG, VMH, KEGG or MetaCyc, so a group may be only a fragment of its pathway.

reaction | equation | compartment | EC | gene rule | PMID
LPS heptose kinase I (LPS core synthesis) | ATP + heptosyl-heptosyl-kdo2-lipidA -> ADP + 4 H+ + phospho-heptosyl-heptosyl-kdo2-lipidA | cytosol | - | - | -
heptosyltransferase III (LPS core synthesis) | ADP-L-glycero-D-manno-heptose + phospho-heptosyl-heptosyl-kdo2-lipidA -> ADP + heptosyl-phospho-heptosyl-heptosyl-kdo2-lipidA | cytosol | - | - | -
LPS heptose kinase II (LPS core synthesis) | ATP + heptosyl-phospho-heptosyl-heptosyl-kdo2-lipidA -> ADP + H+ + phospho-heptosyl-phospho-heptosyl-heptosyl-kdo2-lipidA | cytosol | - | - | -
3-deoxy-D-manno-octulosonic acid transferase III (LPS core biosynthesis) | CMP-KDO + phospho-heptosyl-phospho-heptosyl-heptosyl-kdo2-lipidA -> CMP + H+ + kdo-phospho-heptosyl-phospho-heptosyl-heptosyl-kdo2-lipidA | cytosol | - | - | -
rhamnosyltransferase I (LPS core biosynthesis) | 4 H+ + dTDP-rhamnose + kdo-phospho-heptosyl-phospho-heptosyl-heptosyl-kdo2-lipidA -> dTDP + inner core oligosaccharide lipid A | cytosol | - | - | -
glucosyltransferase I (LPS core synthesis) | UDP-glucose + inner core oligosaccharide lipid A -> UDP + 4 H+ + glucosyl-inner core oligosaccharide lipid A | cytosol | - | - | -
galactosyltransferase I (LPS core synthesis) | UDP-glucose + glucosyl-inner core oligosaccharide lipid A -> UDP + galactosyl-glucosyl-inner core oligosaccharide lipid A | cytosol | - | - | -
glucosyltransferase II (LPS core synthesis) | UDP-glucose + galactosyl-glucosyl-inner core oligosaccharide lipid A -> UDP + glucosyl-galactosyl-glucosyl-inner core oligosaccharide lipid A | cytosol | - | - | -
glucosyltransferase III (LPS core synthesis) | UDP-glucose + glucosyl-galactosyl-glucosyl-inner core oligosaccharide lipid A -> UDP + glucosyl-glucosyl-galactosyl-glucosyl-inner core oligosaccharide lipid A | cytosol | - | - | -
heptosyltransferase IV (LPS core synthesis) | ADP-L-glycero-D-manno-heptose + glucosyl-glucosyl-galactosyl-glucosyl-inner core oligosaccharide lipid A -> ADP + core oligosaccharide lipid A | cytosol | - | - | -

Subsystem: Lipopolysaccharide Biosynthesis / Recycling